EMBL GEMs Fervidobacterium gondwanense DSM 13020: Glycolysis / Gluconeogenesis
Organism: Fervidobacterium gondwanense DSM 13020
20 reactions and 25 genes.
The model file names no subsystems; reactions are grouped by the subsystem or pathway that their identifiers have in BiGG, VMH, KEGG or MetaCyc, so a group may be only a fragment of its pathway.

reaction | equation | compartment | EC | gene rule | PMID
ENO: Enolase | D-Glycerate 2-phosphate <-> H2O + Phosphoenolpyruvate | cytosol | 4.2.1.11 | eno [WP_072757717_1] | -
PYK: Pyruvate kinase | ADP + H+ + Phosphoenolpyruvate -> ATP + Pyruvate | cytosol | 2.7.1.40 | pyk [WP_072759125_1] | -
LDH_L: L-lactate dehydrogenase | L-Lactate + Nicotinamide adenine dinucleotide <-> H+ + Nicotinamide adenine dinucleotide - reduced + Pyruvate | cytosol | 1.1.1.27 | QO060_RS02670 [WP_072760494_1] | -
G6PI3: Glucose 6 phosphate isomerase | Beta D glucose 6 phosphate <-> D-Fructose 6-phosphate | cytosol | 5.3.1.9 | - | -
PFK: Phosphofructokinase | ATP + D-Fructose 6-phosphate -> ADP + D-Fructose 1,6-bisphosphate + H+ | cytosol | 2.7.1.11 | pfkA [WP_072757616_1] or QO060_RS07250 [WP_072759641_1] or QO060_RS07210 [WP_072759652_1] or QO060_RS02825 [WP_072760546_1] | -
FBA: Fructose-bisphosphate aldolase | D-Fructose 1,6-bisphosphate <-> Dihydroxyacetone phosphate + Glyceraldehyde 3-phosphate | cytosol | 4.1.2.13 | fba [WP_072760709_1] | -
TPI: Triose-phosphate isomerase | Dihydroxyacetone phosphate <-> Glyceraldehyde 3-phosphate | cytosol | 5.3.1.1 | QO060_RS03585 [WP_072760247_1] | -
GAPD: Glyceraldehyde-3-phosphate dehydrogenase | Glyceraldehyde 3-phosphate + Nicotinamide adenine dinucleotide + Phosphate <-> 3-Phospho-D-glyceroyl phosphate + H+ + Nicotinamide adenine dinucleotide - reduced | cytosol | 1.2.1.59 | gap [WP_072760248_1] | -
PGK: Phosphoglycerate kinase | 3-Phospho-D-glycerate + ATP <-> 3-Phospho-D-glyceroyl phosphate + ADP | cytosol | 2.7.2.3 | QO060_RS03585 [WP_072760247_1] | -
FBP: Fructose-bisphosphatase | D-Fructose 1,6-bisphosphate + H2O -> D-Fructose 6-phosphate + Phosphate | cytosol | 3.1.3.11 | glpX [WP_072759232_1] | -
PGI: Glucose-6-phosphate isomerase | D-Glucose 6-phosphate <-> D-Fructose 6-phosphate | cytosol | 5.3.1.9 | QO060_RS06220 [WP_072760304_1] | -
GCCc: Glycine-cleavage complex | Nicotinamide adenine dinucleotide + Dihydrolipolprotein -> H+ + Nicotinamide adenine dinucleotide - reduced + Lipoylprotein | cytosol | 1.8.1.4 | lpdA [WP_072757100_1] or (lpdA [WP_072757100_1] and gcvPB [WP_072758791_1] and gcvPA [WP_072758793_1] and gcvH [WP_072759129_1]) | -
PGM: Phosphoglycerate mutase | D-Glycerate 2-phosphate <-> 3-Phospho-D-glycerate | cytosol | 5.4.2.12 | QO060_RS01265 [WP_072757968_1] or QO060_RS03550 [WP_072760237_1] | -
G6PP: Glucose-6-phosphate phosphatase | D-Glucose 6-phosphate + H2O -> D-Glucose + Phosphate | cytosol | 3.1.3.9 | - | -
HEX1: Hexokinase (D-glucose:ATP) | ATP + D-Glucose -> ADP + D-Glucose 6-phosphate + H+ | cytosol | 2.7.1.2 | QO060_RS08530 [WP_072758586_1] or QO060_RS08120 [WP_072759861_1] or QO060_RS09470 [WP_084634268_1] | -
GLBRAN2: 1,4-alpha-glucan branching enzyme (glycogen -> bglycogen) | Glycogen -> Branching glycogen | cytosol | 2.4.1.18 | - | -
GLCP2: Glycogen phosphorylase | Branching glycogen + Phosphate -> D-Glucose 1-phosphate | cytosol | 2.4.1.1 | QO060_RS03190 [WP_084634454_1] | -
GLGC: Glucose-1-phosphate adenylyltransferase | ATP + D-Glucose 1-phosphate + H+ -> ADPglucose + Diphosphate | cytosol | 2.7.7.27 | QO060_RS09995 [WP_072757323_1] or glgD [WP_072757324_1] | -
GLCS1: Glycogen synthase (ADPGlc) | ADPglucose -> ADP + Glycogen + H+ | cytosol | 2.4.1.21 | QO060_RS03280 [WP_072760135_1] | -
GLCP: Glycogen phosphorylase | Glycogen + Phosphate -> D-Glucose 1-phosphate | cytosol | - | QO060_RS03190 [WP_084634454_1] | -

Genes: eno, fba, glpX, gap, lpdA, gcvPB, gcvPA, gcvH, QO060_RS03190, QO060_RS03280, QO060_RS09995, glgD, QO060_RS08530, QO060_RS08120, QO060_RS09470, QO060_RS02670, pfkA, QO060_RS07250, QO060_RS07210, QO060_RS02825, QO060_RS06220, QO060_RS03585, QO060_RS01265, QO060_RS03550, pyk